A KEGG organism pathway
Organism: Caulobacter vibrioides NA1000 (Prokaryotes > Bacteria > Alphaproteobacteria > Caulobacter)
The steps and any description are KEGG's general ones. This genome's genes are matched to them by orthology.

[Reactions]
* Malonyl-CoA + Acyl-carrier protein => Malonyl-[acyl-carrier protein]. Malonyl-CoA + Acyl-carrier protein <=> CoA + Malonyl-[acyl-carrier protein] (R01626, EC 2.3.1.39). Catalysed by [acyl-carrier-protein] S-malonyltransferase: CCNA_01746.
* Apo-[acyl-carrier protein] => Acyl-carrier protein. CoA + Apo-[acyl-carrier protein] <=> Adenosine 3',5'-bisphosphate + Acyl-carrier protein (R01625, EC 2.7.8.7). Catalysed by holo-[acyl-carrier protein] synthase: acpS (CCNA_01627).

[Other genes on the map]
* CCNA_01221: acyl carrier protein [K02078]
* CCNA_01749: acyl carrier protein [K02078]

The pathway described above: Mycolic acid biosynthesis - Caulobacter vibrioides NA1000
KEGG pathway ccs00074
Class: Metabolism > Lipid metabolism
